A KEGG organism pathway
Organism: Streptococcus constellatus subsp. pharyngis C232 (Prokaryotes > Bacteria > Bacilli > Streptococcus)
The steps and any description are KEGG's general ones. This genome's genes are matched to them by orthology.

Reaction sequence 1:
(1) Acetyl-CoA <=> Acetyl phosphate. Acetyl-CoA + Orthophosphate <=> CoA + Acetyl phosphate (R00230, EC 2.3.1.8). Catalysed by phosphate acetyltransferase: pta (SCRE_0723).
(2) Acetyl phosphate <=> Acetate. ATP + Acetate <=> ADP + Acetyl phosphate (R00315, EC 2.7.2.1). Catalysed by acetate kinase: ackA (SCRE_1681).

Further reactions:
- L-Alanine <=> Pyruvate. L-Alanine + NAD+ + H2O <=> Pyruvate + Ammonia + NADH + H+ (R00396, EC 1.4.1.1). Catalysed by alanine dehydrogenase: ald (SCRE_0768).

This pathway is Taurine and hypotaurine metabolism - Streptococcus constellatus subsp. pharyngis C232.
KEGG pathway scon00430
Class: Metabolism > Metabolism of other amino acids

Modules complete in this genome:
- Phosphate acetyltransferase-acetate kinase pathway, acetyl-CoA => acetate (M00579)
